Glyoxylate cycle in Neohortaea acidophila

Class: Carbohydrate metabolism. Proteins placed by automatic annotation (unreviewed entries).

Sub-pathway: (S)-malate from isocitrate
Step 2 of 2: malate synthase (EC 2.3.3.9). Genes: BDY17DRAFT_304038 (A0A6A6PJ05)
  glyoxylate + acetyl-CoA + H2O = (S)-malate + CoA + H(+) [RHEA:18181]
